Exchange and demand reactions in Methylacidiphilum kamchatkense Kam1
Subsystem of EMBL GEMs Methylacidiphilum kamchatkense Kam1, a genome-scale metabolic model of Methylacidiphilum kamchatkense Kam1. It holds 110 reactions.

Boundary reactions, extracellular space, both ways: H2O; 2-Dehydro-D-gluconate; H+; L-Leucine; 4-Hydroxybenzoate; 4-Hydroxy-L-threonine; Chloride; Acetaldehyde; Acetate; N-Acetyl-D-mannosamine; Phosphate; Ammonium; Adenine; L-Asparagine; D-Alanine; L-Arginine; Allantoin; Cys-Gly; Maltose; N-Acetyl-D-glucosamine(anhydrous)N-Acetylmuramic acid; Fe3+; Ornithine; Arsenite; Arsenate; Potassium; Methanol; Butyrate (n-C4:0); Benzoate; Calcium; N,N'-diacetylchitobiose; Citrate; L-Citrulline; Magnesium; Mn2+; Co2+; Zinc; Formate; Oxalate; CMP; CO2; Cu2+; Cu+; Cyanate; O2; Dimethyl sulfide; Dimethyl sulfoxide; Deoxyribose; Ethanol; H2; Fe2+; Enterochelin; Fe-enterobactin; D-Fructose; D-Glucose 1-phosphate; Alpha-D-Galactose 1-phosphate; D-Gluconate; D-Glucuronate; D-Glutamate; Glycerol; 4-Amino-4-deoxy-L-arabinose modified core oligosaccharide lipid A (G. metallireducens, variant 2); Guanine; Hydrogen sulfide; Protoheme; Hexanesulfonate; Hypoxanthine; Hexanoate (n-C6:0); Taurine; Indole 3 acetaldehyde; L-Isoleucine; Myo-Inositol; KDO(2)-lipid IV(A); Lactose; Maltoheptaose; D-Mannose; Two linked disacharide pentapeptide murein units (uncrosslinked, middle of chain); Two disacharide linked murein units, pentapeptide crosslinked tetrapeptide (A2pm->D-ala) (middle of chain); Three disacharide linked murein units (pentapeptide crosslinked tetrapeptide (A2pm->D-ala) tetrapeptide corsslinked tetrapeptide (A2pm->D-ala)) (middle of chain); Two disacharide linked murein units, tetrapeptide corsslinked tetrapeptide (A2pm->D-ala) (middle of chain); Three disacharide linked murein units (tetrapeptide crosslinked tetrapeptide (A2pm->D-ala) & tetrapeptide corsslinked tetrapeptide (A2pm->D-ala)) (middle of chain); Two linked disacharide pentapeptide and tetrapeptide murein units (uncrosslinked, middle of chain); Two linked disacharide tetrapeptide murein units (uncrosslinked, middle of chain); Two linked disacharide tetrapeptide and tripeptide murein units (uncrosslinked, middle of chain); Two linked disacharide pentapeptide and tripeptide murein units (uncrosslinked, middle of chain); L-Methionine; Molybdate; Undecaprenyl-diphospho-N-acetylmuramoyl-(N-acetylglucosamine)-L-ala-D-glu-meso-2,6-diaminopimeloyl-D-ala-D-ala; NMN; Nitrite; N Ribosylnicotinamide C11H15N2O5; Nitrate; Nitric oxide; Undecaprenyl diphosphate galactose-rhamnose-mannose-abequose-acetyl; Propionate (n-C3:0); 1-Propanol; Putrescine; Pyruvate; Quinate; Sulfate; D-Ribose; Sulfite; Sulfur; D-tartrate; Thymine; Toluene; Trehalose; Thiosulfate.

Boundary reactions, cytosol, leaves the system: P-Cresol; 5'-deoxyribose; Bis-molybdopterin guanine dinucleotide; Lipoate (protein bound).